Ppolonicum (Penicillium-GEMs): ajugose biosynthesis II (galactinol-independent)
Organism: Penicillium polonicum
3 reactions and 1 gene.
The model file names no subsystems; reactions are grouped by the subsystem or pathway that their identifiers have in BiGG, VMH, KEGG or MetaCyc, so a group may be only a fragment of its pathway.

1. no name ENZRXN-13151
   2 verbascose → ajugose + stachyose  (CCO-CYTOSOL)
   Genes: PENSP4T00000004470

2. no name ENZRXN-13150
   2 stachyose → verbascose + raffinose  (CCO-CYTOSOL)
   Genes: PENSP4T00000004470

3. no name ENZRXN-13149
   2 raffinose → stachyose + sucrose  (CCO-CYTOSOL)
   Genes: PENSP4T00000004470